Ets2
Organism: Mus musculus (translated from human by orthology)
Identifier: P15037
Protein name: Protein C-ets-2

Regulation collected from pathway and interaction resources:
- Cdk10 (Cyclin-dependent kinase 10) inhibits Ets2 [HINT, HPRD, Lit-BM-17, PhosphoPoint, PhosphoSite, SIGNOR, iPTMnet; PMID 11313931, 18242510, 24218572, 26871468]
- Map3k1 acts on Ets2 [PhosphoPoint, PhosphoSite; PMID 11027273, 12095911, 12511603]
- Mapk1 (Mitogen-activated protein kinase 1) acts on Ets2 [iPTMnet, phosphoELM; PMID 11027273, 9710599]
- Mapk3 (Mitogen-activated protein kinase 3) acts on Ets2 [iPTMnet, phosphoELM; PMID 11027273, 9710599]
- Mapk9 (Mitogen-activated protein kinase 9) acts on Ets2 [iPTMnet, phosphoELM; PMID 11027273, 9710599]
- Camk2a (Calcium/calmodulin-dependent protein kinase type II subunit alpha) inhibits Ets2 [PhosphoSite, SIGNOR, iPTMnet; PMID 19182667]
- Mapk14 (Mitogen-activated protein kinase 14) activates Ets2 [NetworKIN, Wang; PMID 17570479]
- Src (Proto-oncogene tyrosine-protein kinase Src) acts on Ets2 [HPRD, PhosphoPoint; PMID 15788656]
- Signalling regulators without a cited paper, each inhibits Ets2: Hoxa7 [Wang]
- Signalling regulators without a cited paper, each activates Ets2: Hras [Wang]
- Myc (Myc proto-oncogene protein) induces transcription of Ets2 [ARACNe-GTEx, DoRothEA-A, ExTRI, HTRI, HTRIdb, JASPAR, RegNetwork, TRED, DoRothEA confidence A; PMID 12695333, 18586674]
- Sp1 induces transcription of Ets2 [ExTRI, FANTOM4, NTNU.Curated, RegNetwork, TRED, DoRothEA confidence A; PMID 20045441, 12560478]
- Ar (Androgen receptor) regulates transcription of Ets2 [HTRIdb; PMID 20610535]
- Arx (Homeobox protein ARX) induces transcription of Ets2 [NTNU.Curated; PMID 22355284]
- Erf represses transcription of Ets2 [ExTRI, FANTOM4, TRRUST, DoRothEA confidence A; PMID 7588608]
- Ets1 (Protein C-ets-1) induces transcription of Ets2 [ARACNe-GTEx, GEREDB, PAZAR, RegNetwork, TRED, DoRothEA confidence A; PMID 1501883]
- Foxp3 (Forkhead box protein P3) regulates transcription of Ets2 [HTRIdb; PMID 20554955]
- Jun (Transcription factor Jun) induces transcription of Ets2 [RegNetwork, TRED, TRRUST, DoRothEA confidence A; PMID 22354960]
- Pgr (Progesterone receptor) induces transcription of Ets2 [HTRI, HTRIdb, DoRothEA confidence D; PMID 20034404]
- Spi1 (Transcription factor PU.1) induces transcription of Ets2 [ExTRI, NTNU.Curated; PMID 10523830]
- Phosphorylation at Thr72 by Map3k1 [KEA; PMID 11027273, 12095911, 12511603]; Mapk1 [KEA, PhosphoSite; PMID 11027273, 9710599]; Mapk3 [KEA, PhosphoSite; PMID 11027273, 9710599]; Mapk9 [KEA, PhosphoSite; PMID 11027273, 9710599]
- Phosphorylation at Ser220 by Cdk10 [PhosphoSite, SIGNOR; PMID 24218572]
- Phosphorylation at Ser225 by Cdk10 [PhosphoSite, SIGNOR; PMID 24218572]
- Phosphorylation at Thr245 by Camk2a [SIGNOR; PMID 19182667]
- Phosphorylation at Ser309 by Camk2a [PhosphoSite, SIGNOR; PMID 19182667]
- Phosphorylation at Ser312 by Camk2a [PhosphoSite, SIGNOR; PMID 19182667]
- Binding partners, no direction known: Crebbp [HINT, HPRD; PMID 14722092, 15572696, 10358095]; Ep300 [HINT, HPRD; PMID 10358095, 10942770]; Erg [HINT, HPRD, InnateDB, Lit-BM-17; PMID 9334186, 9681824]; Ets2 [HINT, HPRD, NetPath; PMID 25670864, 9334186, 10815800]; Fos [Cui2007, Wang]; Gata3 [HPRD, SPIKE; PMID 10212281, 16189514]; Jun [Cui2007, HPRD, Lit-BM-17, Wang; PMID 9334186]; Nr3c1 [HPRD, SPIKE; PMID 11279115, 16189514]; Stat5b [HPRD, NetPath, SPIKE; PMID 10815800]; Tp53 [DIP, IntAct; PMID 26331536]; Zfyve9 [HPRD, SPIKE; PMID 15231748, 16189514]; Zmynd11 [HINT, HPRD, Lit-BM-17, SPIKE; PMID 12894593, 28119415, 16189514]